Fatty Acid Degradation in unclassified Acidaminococcaceae (metagenomic species pangenome msp_0119)
Subsystem of Gut microbiome atlas model msp_0119, a genome-scale metabolic model of unclassified Acidaminococcaceae (metagenomic species pangenome msp_0119). It holds 10 reactions.
The model file names no subsystems; reactions are grouped by the subsystem or pathway that their identifiers have in BiGG, VMH, KEGG or MetaCyc, so a group may be only a fragment of its pathway.

- FADH2 + (2E)-Hexadecenoyl-CoA => FAD + Palmitoyl-CoA in the cytosol. Palmitoyl-CoA:oxygen 2-oxidoreductase (EC 1.3.3.6, 1.3.99.3, 1.3.99.13, 1.3.99.-), no gene assigned.
- (S)-3-Hydroxybutyryl-CoA <=> H2O + Crotonyl-CoA in the cytosol. (S)-3-Hydroxybutanoyl-CoA hydro-lyase (EC 4.2.1.17), no gene assigned.
- Crotonyl-CoA + FADH2 => FAD + Butyryl-CoA in the cytosol. Butanoyl-CoA:oxygen 2-oxidoreductase (EC 1.3.3.6, 1.3.99.2, 1.3.99.3, 1.3.99.-), no gene assigned.
- FADH2 + (2E)-Octenoyl-CoA => FAD + Octanoyl-CoA in the cytosol. Octanoyl-CoA:oxygen 2-oxidoreductase (EC 1.3.3.6, 1.3.99.3, 1.3.99.13, 1.3.99.-), no gene assigned.
- FADH2 + (2E)-Dodecenoyl-CoA => FAD + Lauroyl-CoA in the cytosol. Lauroyl-CoA:(acceptor) 2,3-oxidoreductase (EC 1.3.3.6, 1.3.99.3, 1.3.99.13, 1.3.99.-), no gene assigned.
- FADH2 + (2E)-Tetradecenoyl-CoA => FAD + Myristoyl-CoA in the cytosol. Tetradecanoyl-CoA:(acceptor) 2,3-oxidoreductase (EC 1.3.3.6, 1.3.99.3, 1.3.99.13, 1.3.99.-), no gene assigned.
- FADH2 + (2E)-Hexenoyl-CoA => FAD + Hexanoyl-CoA in the cytosol. Hexanoyl-CoA:(acceptor) 2,3-oxidoreductase (EC 1.3.3.6, 1.3.99.2, 1.3.99.3, 1.3.99.13, 1.3.99.-), no gene assigned.
- FADH2 + (2E)-Decenoyl-CoA => FAD + Decanoyl-CoA in the cytosol. Decanoyl-CoA:(acceptor) 2,3-oxidoreductase (EC 1.3.3.6, 1.3.99.3, 1.3.99.13, 1.3.99.-), no gene assigned.
- NADH + H+ + RCHO => NAD + 1-Alcohol in the cytosol. primary_alcohol:NAD+ oxidoreductase (EC 1.1.1.1, 1.1.1.71), no gene assigned.
- NAD + Reduced rubredoxin <=> NADH + H+ + Oxidized rubredoxin in the cytosol. Rubredoxin:NAD+ oxidoreductase (EC 1.18.1.1, 1.18.1.4), no gene assigned.